Secondary metabolism > phenolics > flavonoid biosynthesis > polyketide/acetate pathway > acetyl-CoA carboxylase (ACC)
Triticum dicoccoides, MapMan bin assignment (PLAZA 5.0)

Identifier: 9.2.2.1.4
Parent bin: Secondary metabolism > phenolics > flavonoid biosynthesis > polyketide/acetate pathway

Genes assigned to this bin (5):
LOC119278582, TRIDC1BG068360, LOC119362110, LOC119312653, LOC119287585
